Reactions with no subsystem in Streptococcus lactarius
Subsystem of 684066.8 (emmamglass/ProbioticsAndWomensHealth), a genome-scale metabolic model of Streptococcus lactarius. It holds 93 reactions and 88 genes.
Gene identifiers with a prefix, such as ssa:SSA_2046, appear to be sequence matches in KEGG and can belong to other species.

- Purine + Ribose 1-phosphate -> Nebularine + Phosphate in the cytosol. Purine-Nucleoside:Phosphate Ribosyltransferase (EC 2.4.2.1), encoded by ssa:SSA_2046 or scp:HMPREF0833_10408 or scp:HMPREF0833_10411.
- Starch <-> Dextrin in the cytosol. Alpha-Amylase, Amy3, Putative / 1,4-Alpha-D-Glucan Glucanohydrolase, Putative (EC 3.2.1.1), encoded by scp:HMPREF0833_10727.
- 1,3-Bisphospho-D-glycerate + H2O -> 3-Phosphoglycerate + Phosphate + H+ in the cytosol. Acylphosphatase (EC 3.6.1.7), encoded by scf:Spaf_1599.
- Base Q + tRNA guanine <-> tRNA queuine + Guanine in the cytosol. tRNA-guanine:queuine tRNA-ribosyltransferase (EC 2.4.2.29), encoded by psf:PSE_3210 or scp:HMPREF0833_11585.
- CTP + tRNA with a 3' cytidine <-> tRNA with a 3' CC + PPi + H+ in the cytosol. CTP:tRNA cytidylyltransferase (EC 2.7.7.72), encoded by cni:Calni_0967 or bbev:BBEV_1179 or scf:Spaf_1152.
- tRNA with a 3' CC + ATP <-> tRNA with a 3' CCA end + PPi + H+ in the cytosol. ATP:tRNA adenylyltransferase (EC 2.7.7.72), encoded by cni:Calni_0967 or bbev:BBEV_1179 or scf:Spaf_1152.
- Monocarboxylic acid amide + H2O <-> Carboxylic acid + NH3 in the cytosol. Monocarboxylic acid amide amidohydrolase (EC 3.5.1.4), encoded by vei:Veis_0353 or lagg:B0E33_10030.
- N-Acetylmuramoyl-Ala + H2O <-> N-Acetyl-D-muramoate + L-Alanine in the cytosol. N-Acetylmuramoyl-Ala amidohydrolase (EC 3.5.1.28), encoded by aoe:Clos_2439 or stc:str2006 or std:SPPN_06265 or roc:HF520_02550 or strs:SSAL8618_05330 or lys:LBYS11_15145 or cdj:BFC22_03470 or sang:SAIN_1206 or pmq:PM3016_5419 or lci:LCK_01035 or aun:AWM73_00700 or ski:D7D50_03620.
- 0.05 L-Histidine + 0.5 L-Alanine + 0.25 L-Arginine + 0.5 L-Asparagine + 0.5 L-Aspartate + 0.05 L-Cysteine + 0.25 L-Glutamine + 0.5 L-Glutamate + 0.5 Glycine + 0.5 L-Isoleucine + 0.5 L-Leucine + 0.5 L-Lysine + 0.25 L-Methionine + 0.5 L-Phenylalanine + 0.25 L-Proline + 0.5 L-Serine + 0.5 L-Threonine + 0.05 L-Tryptophan + 0.25 L-Tyrosine + 0.5 L-Valine + H2O + 20 ATP -> Protein biosynthesis + 20 ADP + 20 Phosphate in the cytosol. Protein biosynthesis, no gene assigned.
- 0.4 Protein biosynthesis + 0.15 RNA transcription + 0.05 DNA replication + 0.05 Lipid + 0.2 Cell Wall polymer + 0.2 Cofactor Pool + 20 H2O + 20 ATP -> Biomass + 20 ADP + 20 Phosphate in the cytosol. Biomass Reaction, no gene assigned.
- 5beta-Cholestane-3alpha,7alpha,26-triol + NAD <-> 3alpha,7alpha-Dihydroxy-5beta-cholestan-26-al + NADH + H+ in the cytosol. rxn03282 (EC 1.1.1.1), encoded by ene:ENT_01630 or std:SPPN_10495 or ski:D7D50_08870.
- NAD + 4-(Phosphonooxy)-threonine -> NADH + CO2 + 3-Amino-2-oxopropyl phosphate in the cytosol. 4-(phosphonooxy)threonine:NAD oxidoreductase (EC 1.1.1.262), encoded by rhj:HZY79_12550.
- 2-Hydroxyethyl-ThPP + Pyruvate <-> TPP + (2S)-2-hydroxy-2-methyl-3-oxobutanoate in the cytosol. (S)-2-Acetolactate pyruvate-lyase (carboxylating) (EC 2.2.1.6), encoded by scp:HMPREF0833_11916 or scp:HMPREF0833_11917.
- 2-Oxobutyrate + 2-Hydroxyethyl-ThPP <-> 2-Aceto-2-hydroxybutanoate + TPP in the cytosol. (S)-2-Aceto-2-hydroxybutanoate pyruvate-lyase (carboxylating) (EC 2.2.1.6), encoded by scp:HMPREF0833_11916 or scp:HMPREF0833_11917.
- Pyruvate + 2-Hydroxyethyl-ThPP <-> TPP + ALCTT in the cytosol. 2-Acetolactate pyruvate-lyase (carboxylating) (EC 2.2.1.6), encoded by scp:HMPREF0833_11916 or scp:HMPREF0833_11917.
- H2S2O3 + O-Acetyl-L-serine + trdrd <-> Sulfite + Acetate + H+ + L-Cysteine + trdox in the cytosol. O3-Acetyl-L-serine acetate-lyase (adding hydrogen sulfide) (EC 2.5.1.47, 2.5.1.49), encoded by mgy:MGMSRv2__0393 or scp:HMPREF0833_10001.
- ATP + Acetate + ACP <-> PPi + AMP + H+ + Acetyl-ACP in the cytosol. acetate:[acyl-carrier-protein] ligase (AMP-forming) (EC 6.2.1.35), no gene assigned.
- 3 H2O + NADP + H2S <-> NADPH + 5 H+ + Sulfite in the cytosol. Hydrogen Sulfide Nadp Oxidoreductase, encoded by papi:SG18_22490.
- APS + trdrd <-> AMP + H+ + Sulfite + trdox in the cytosol. Amp,Sulfite:Thioredoxin-Disulfide Oxidoreductase(Adenosine-5'-Phosphosulfate-Forming) (EC 1.8.4.10), no gene assigned.
- L-Cysteine + O-Succinyl-L-homoserine -> Cystathionine + Succinate + H+ in the cytosol. O-Succinylhomoserine (Thiol)-Lyase (EC 2.5.1.48), encoded by scf:Spaf_1549.
- O2 + 2-Oxoglutarate + L-Methionine <-> CO2 + Succinate + L-Methionine S-oxide in the cytosol. rxn45777_c, no gene assigned.
- dTDPglucose <-> dTDP-galactose in the cytosol. dTDPglucose 4-epimerase (EC 5.1.3.2), encoded by scf:Spaf_1312 or mtu:Rv0806c.
- Cobalt-precorrin 6B + 2 S-Adenosyl-L-methionine <-> Cobalt-precorrin 8 + CO2 + 2 S-Adenosyl-homocysteine + H+ in the cytosol. precorrin-6Y C5,15-methyltransferase (decarboxylating) (EC 2.1.1.132), encoded by mst:Msp_0087.
- 2 GTP <-> cdiGMP + 2 PPi + 2 H+ in the cytosol. Pled (EC 2.7.7.65), encoded by caby:Cabys_1654 or mzi:HWN40_06070 or nap:C3L23_05350 or din:Selin_0942 or pseg:D3H65_14115 or tjr:TherJR_1765 or asoc:CB4_03438 or gba:J421_2715 or boi:BLM15_04295.
- Adenosine 3-5-bisphosphate + H2O -> Phosphate + AMP in the cytosol. 3'(2'),5'-BISPHOSPHATE-NUCLEOTIDASE-RXN (EC 3.1.3.7), encoded by dal:Dalk_2742 or cpc:Cpar_1122 or scp:HMPREF0833_10385.
- UDP-L-arabinofuranose <-> UDP-L-arabinose in the cytosol. Os03g0599800 protein (EC 5.4.99.30), encoded by seqi:A6J79_07885.
- 2-Dehydro-D-galactonate + NADP <-> 2,5-diketo-D-gluconate + NADPH + H+ in the cytosol. 2-dehydro-L-idonate:NADP+ 5-oxidoreductase (EC 1.1.1.274), encoded by amyc:CU254_05605 or rho:RHOM_13715.
- NADH + H+ + Oxidized glutathione <-> NAD + 2 GSH in the cytosol. glutathione-disulfide reductase (EC 1.8.1.7), encoded by scf:Spaf_1452 or llm:llmg_2331.
- N-Acyl-L-homoserine lactone + H2O <-> N-Acyl-L-homoserine + H+ in the cytosol. N-acyl-L-homoserine-lactone lactonohydrolase (EC 3.1.1.81), encoded by rrd:RradSPS_2081.
- L-2-Amino-4-(hydroxymethylphosphinyl)butanoate + Acetyl-CoA <-> N-Acetylphinothricin + CoA + H+ in the cytosol. acetyl-CoA:phosphinothricin N-acetyltransferase (EC 2.3.1.183), encoded by gho:AL542_16205.
- NADH + 2 H+ + Riboflavin <-> Reduced riboflavin + NAD in the cytosol. Reduced-Riboflavin:Nad+ Oxidoreductase (EC 1.5.1.30, 1.5.1.41), encoded by lje:BUE77_07795.
- NADH + FAD + H+ <-> FADH2 + NAD in the cytosol. Fadh2:Nad+ Oxidoreductase (EC 1.5.1.37), encoded by lje:BUE77_07795.
- ATP + Adenylylselenate <-> 3'-Phosphoadenylylselenate + ADP + H+ in the cytosol. ATP:adenylylsulfate 3'-phosphotransferase (EC 2.7.1.25), encoded by bvl:BF3285c1_0489 or xau:Xaut_1400 or fer:FNB15_04195 or bob:GN304_01215 or rpd:RPD_1153 or gur:Gura_3828.
- 1,2-Diacyl-3-O-(alpha-D-glucopyranosyl)-sn-glycerol + UDP-glucose <-> Glcalpha1->2Glcalpha1->3acyl2Gro + UDP in the cytosol. Udp-Glucose:1,2-Diacyl-3-O-(Alpha-D-Glucopyranosyl)-Sn-Glycerol (1->2) Glucosyltransferase (EC 2.4.1.208), encoded by scf:Spaf_1483.
- cellobiose 6-phoshate + H2O <-> beta-D-Glucose + beta-D-Glucose 6-phosphate in the cytosol. 6-Phospho-Beta-D-Glucosyl-(1->4)-D-Glucose 6-Phosphoglucohydrolase (EC 3.2.1.86), encoded by scf:Spaf_1772 or ssa:SSA_0383 or sof:NCTC11214_02786.
- H2O + Melibiose <-> Galactose + ALPHA-D-GLUCOSE in the cytosol. Melibiose Galactohydrolase (Glc-A), encoded by bxy:BXY_19030.
- D-Glucose + Galactose -> LACT + H2O in the cytosol. B-Galactosidase (EC 3.2.1.108, 3.2.1.23), encoded by smb:smi_1534 or alus:STSP2_02529.
- Aldoxime <-> R-CN + H2O in the cytosol. Acetaldehyde oxime hydro-lyase (EC 4.99.1.5), encoded by noh:G5V57_16060.
- tRNA uridine + C15812 + ATP <-> tRNA containing s2U + C15811 + PPi + AMP in the cytosol. [enzyme]-S-sulfanylcysteine:tRNA-uridine sulfurtransferase(ATP-hydrolysing) (EC 2.8.1.4), encoded by stra:ATM98_06800.
- H2O + ATP + Selenomethionine <-> Se-Adenosylselenomethionine + Phosphate + PPi + H+ in the cytosol. Atp:L-Selenomethione S-Adenosyltransferase (EC 2.5.1.6), encoded by scf:Spaf_0843.
- NADP + 6-O-phosphonato-alpha-D-glucopyranose <-> NADPH + H+ + 6-phospho-D-glucono-1-5-lactone in the cytosol. Glucose 6-Phosphate Dehydrogenase (G6P-A) (EC 1.1.1.49), encoded by scf:Spaf_1471.
- (2Z,6Z,10Z,14Z,18Z,22Z,26Z,30Z,34E,38E)-3,7,11,15,19,23,27,31,35,39,43-undecamethyltetratetraconta-2,6,10,14,18,22,26,30,34,38,42-undecaen-1-yl phosphate + UDP-glucose <-> alpha-D-Glucopyranosyl-diphospho-ditrans,octacis-undecaprenol + UMP in the cytosol. UDP-glucose:ditrans,octacis-undecaprenyl-phosphate glucose phosphotransferase (EC 2.7.8.31), encoded by psu:Psesu_2996.
- Lipoamide + H+ + 3-Methyl-2-oxobutanoate -> S-(2-Methylpropionyl)-dihydrolipoamide + CO2 in the cytosol. 3-Methyl-2-Oxobutanoate:Lipoamide Oxidoreductase(Decarboxylating And Acceptor-2-Methylpropanoylating) (EC 1.2.4.4), encoded by sfc:Spiaf_2502 or rhr:CKA34_16450.
- 2-Oxo-3-methylvalerate + H+ + Lipoamide <-> S-(2-Methylbutanoyl)-dihydrolipoamide + CO2 in the cytosol. 2-oxoisovalerate dehydrogenase, putative / 3-methyl-2-oxobutanoate dehydrogenase, putative / branched-chain alpha-keto acid dehydrogenase E1 alpha subunit, putative (EC 1.2.4.4), encoded by sfc:Spiaf_2502 or rhr:CKA34_16450.
- ATP + N-Acetyl-beta-D-glucosamine <-> 2-acetamido-2-deoxy-1-O-phosphonato-alpha-D-glucopyranose + ADP + H+ in the cytosol. ATP:N-acetyl-D-glucosamine 1-phosphotransferase (EC 2.7.1.162), encoded by cgrn:4412665_01849 or mro:MROS_1678.
- Vitamin K + NADH + H+ <-> Reduced Vitamin K + NAD in the cytosol. NADH:(quinone-acceptor) oxidoreductase (EC 1.6.5.2), encoded by scp:HMPREF0833_10622 or strs:SSAL8618_05705.
- ATP + D-Fructose <-> ADP + H+ + D-fructose-6-phosphate in the cytosol. Fructokinase (EC 2.7.1.1, 2.7.1.4), encoded by scf:Spaf_1681.
- Methanol + H2O2 -> Formaldehyde + 2 H2O in the cytosol. Methanol Hydrogen Peroxide Oxidoreductase (EC 1.11.1.21, 1.11.1.6, 1.11.1.7), encoded by rsa:RSal33209_0845.
- Cyanoglycoside + H2O <-> Cyanohydrin + D-Glucose in the cytosol. Cyanoglycoside glucohydrolase (EC 3.2.1.21), encoded by noa:BKM31_32915.
- D-Glucuronyl-N-acetyl-1,3-beta-D-galactosaminylproteoglycan + UDP-N-acetyl-D-galactosamine <-> N-Acetyl-beta-D-galactosaminyl-1,4-beta-D-glucuronyl-N-acetyl-1,3- beta-D-galactosaminylproteoglycan + UDP in the cytosol. Udp-N-Acetyl-D-Galactosamine:D-Glucuronyl-N-Acetyl-1,3-Beta-D-Galactosaminylproteoglycan Beta-1,4-N-Acetylgalactosaminyltransferase (EC 2.4.1.175), encoded by this:HZT40_01845.
- N-Acetyl-beta-D-galactosaminyl-(1->4)-beta-D- glucuronosylproteoglycan + UDPglucuronate <-> beta-D-Glucuronosyl-(1->3)-N-acetyl-beta-D-galactosaminyl-(1->4)- beta-D-glucuronosylproteoglycan + UDP in the cytosol. Alpha-D-Glucuronate:N-Acetyl-Beta-D-Galactosaminyl-(1->4)-Beta-D-Glucuronosyl-Proteoglycan 3-Beta-Glucuronosyltransferase (EC 2.4.1.226), encoded by this:HZT40_01845.
- 1,2-Diacyl-sn-glycerol ditetradecanoyl + ATP <-> 1,2-ditetradecanoyl-sn-glycerol 3-phosphate + ADP in the cytosol. diacylglycerol kinase (n-C14:0) (EC 2.7.1.107), no gene assigned.
- 1-tetradecanoyl-sn-glycerol 3-phosphate + H+ + Myristoyl-ACP <-> 1,2-ditetradecanoyl-sn-glycerol 3-phosphate + ACP in the cytosol. 1-tetradecanoyl-sn-glycerol 3-phosphate O-acyltransferase (n-C14:0) (EC 2.3.1.51), no gene assigned.
- Glycerol-3-phosphate + Myristoyl-ACP <-> ACP + 1-tetradecanoyl-sn-glycerol 3-phosphate in the cytosol. glycerol-3-phosphate acyltransferase (C14:0) (EC 2.3.1.15), no gene assigned.
- CTP + 1,2-ditetradecanoyl-sn-glycerol 3-phosphate <-> CDP-1,2-ditetradecanoylglycerol + PPi + H+ in the cytosol. CDP-diacylglycerol synthetase (n-C14:0) (EC 2.7.7.41), no gene assigned.
- Glycerol-3-phosphate + CDP-1,2-ditetradecanoylglycerol <-> Phosphatidylglycerophosphate ditetradecanoyl + CMP in the cytosol. Phosphatidylglycerol synthase (n-C14:0) (EC 2.7.8.5), no gene assigned.
- 0.005 Phosphatidylglycerophosphate ditetradecanoyl + 0.005 Phosphatidylglycerophosphate dihexadecanoyl + 0.005 Phosphatidylglycerol dioctadecanoyl + 0.005 Diglucosyl-1,2 dipalmitoylglycerol + 0.005 Diglucosyl-1,2 dimyristoylglycerol + 0.005 Monoglucosyl-1,2 dipalmitoylglycerol + 0.005 Monoglucosyl-1,2 dimyristoylglycerol -> Lipid in the cytosol. Lipid composition, no gene assigned.
- 4 Catechol + O2 + Quinol -> 5 (4-hydroxyphenyl)oxidanyl + 2 H2O + H+ in the cytosol. Urishiol Oxidase (EC 1.10.3.2), no gene assigned.
- 7 NADH + PPi + AMP + 8 Acetyl-CoA + 8 H+ + 7 FADH2 -> Palmitate + 7 H2O + ATP + 7 NAD + 8 CoA + 7 FAD in the cytosol. Fatty acid oxidation (n-C16:0), no gene assigned.
- 2-hexadecanoyl-sn-glycerol 3-phosphate + H2O <-> 2 H+ + Glycerol-3-phosphate + Palmitate in the cytosol. Lysophospholipase L2 (2-acylglycerophosphotidate, n-C16:0) (EC 3.1.1.5), no gene assigned.
- H2O + 2-octadecanoyl-sn-glycerol 3-phosphate <-> 2 H+ + Glycerol-3-phosphate + ocdca in the cytosol. Lysophospholipase L2 (2-acylglycerophosphotidate, n-C18:0) (EC 3.1.1.5), no gene assigned.
- Glycerol-3-phosphate + CDP-1,2-dihexadecanoylglycerol <-> Phosphatidylglycerophosphate dihexadecanoyl + CMP in the cytosol. Phosphatidylglycerol synthase (n-C16:0) (EC 2.7.8.5), no gene assigned.
- 1,2-dioctadecanoyl-sn-glycerol 3-phosphate + H2O <-> ocdca + 2-octadecanoyl-sn-glycerol 3-phosphate + H+ in the cytosol. Phospholipase A1 (phosphatidate, n-C18:0) (periplasm) (EC 3.1.1.32), no gene assigned.
- H2O + 1,2-dihexadecanoyl-sn-glycerol 3-phosphate <-> H+ + Palmitate + 2-hexadecanoyl-sn-glycerol 3-phosphate in the cytosol. Phospholipase A1 (phosphatidate, n-C16:0) (periplasm) (EC 3.1.1.32), no gene assigned.
- N-Acetyl-beta-D-mannosaminyl-1,4-N-acetyl-D- glucosaminyldiphosphoundecaprenol + CDPglycerol -> CMP + Teichoic acid in the cytosol. Teichoic acid biosynthesis, no gene assigned.
- 0.05 Teichoic acid + 1.5 generic peptidoglycan (mass) -> Cell Wall polymer in the cytosol. Gram positive cell wall biosynthesis, no gene assigned.
- H2O + UDP-N-acetylmuramoyl-L-alanyl-D-glutamyl-L-lysyl-D-alanyl-D-alanine <-> UDP-N-acetylmuramoyl-L-alanyl-D-glutamyl-L-lysyl-D-alanine + D-Alanine in the cytosol. Udp-N-Acetylmuramoyl-L-Alanyl-Gamma-D-Glutamyl-L-Lysyl-D-Alanyl-D-Alanine Carboxypeptidase (EC 3.4.17.8), no gene assigned.
- H2O + UDPMurAc(oyl-L-Ala-D-gamma-Glu-L-Lys-D-Ala-D-Ala) <-> D-Alanine + UDP-N-acetylmuramoyl-L-alanyl-D-glutamyl-L-lysyl-D-alanine in the cytosol. UDP-N-acetylmuramoyl-L-alanyl-gamma-D-glutamyl-L-lysyl-D-alanyl-D-alanine carboxypeptidase, no gene assigned.
- 0.5 CTP + 0.5 UTP + 2 ATP + 0.5 GTP + H2O -> RNA transcription + 2 ADP + 2 Phosphate + PPi in the cytosol. RNA transcription, no gene assigned.
- 1,2-Diacyl-sn-glycerol dihexadecanoyl + UDP-glucose <-> Monoglucosyl-1,2 dipalmitoylglycerol + UDP in the cytosol. palmitoyl-UDP-glucosyltransferase (monoglucosyl), no gene assigned.
- UDP-glucose + Monoglucosyl-1,2 dipalmitoylglycerol <-> Diglucosyl-1,2 dipalmitoylglycerol + UDP in the cytosol. palmitoyl-UDP-glucosyltransferase (diglucosyl), no gene assigned.
- ATP + 1,2-Diacyl-sn-glycerol dihexadecanoyl <-> 1,2-dihexadecanoyl-sn-glycerol 3-phosphate + ADP in the cytosol. diacylglycerol kinase (n-C16:0) (EC 2.7.1.107), no gene assigned.
- CDP-1,2-dihexadecanoylglycerol + H2O <-> CMP + H+ + 1,2-dihexadecanoyl-sn-glycerol 3-phosphate in the cytosol. CDP-Diacylglycerol pyrophostatase (n-C16:0) (EC 3.6.1.26), no gene assigned.
- O2 + 2 H+ + ABEE + NADH-P-OR-NOP <-> p-Aminophenol + H2O + CO2 + NAD(P)+ in the cytosol. 4-Aminobenzoate Hydroxylase (EC 1.14.13.27), no gene assigned.
- 2 O2 + 2 NO + NADH-P-OR-NOP <-> H+ + 2 Nitrate + NAD(P)+ in the cytosol. Nitric Oxide,Nad(P)H:Oxygen Oxidoreductase (EC 1.14.12.17), no gene assigned.
- 3 Nitrite <-> Nitrate + H2O + H+ + 2 NO in the cytosol. Nitrite:Nitrite Oxidoreductase (EC 1.7.6.1), no gene assigned.
- Undecaprenyl-diphospho-N-acetylmuramoyl-(N-acetylglucosamine)-L-alanyl-gamma-D-glutamyl-L-lysyl-D-alanyl-D-alanine + Undecaprenyl-diphospho-N-acetylmuramoyl--N-acetylglucosamine-L-ala-D-glu-meso-2-6-diaminopimeloyl-D-ala-D-ala + 4 ATP + H2O -> generic peptidoglycan (mass) + Bactoprenyl diphosphate + 0.5 D-Alanine + 4 ADP + 4 Phosphate in the cytosol. Peptidoglycan synthesis, no gene assigned.
- 10 2-Oxoglutarate + 10 L-Glutamine + 20 H+ + 7 Reducedferredoxin <-> 20 L-Glutamate + 7 Oxidizedferredoxin in the cytosol. L Glutamate Ferredoxin Oxidoreductase Transaminating, no gene assigned.
- UDP-glucose + 1,2-Diacyl-sn-glycerol ditetradecanoyl <-> UDP + Monoglucosyl-1,2 dimyristoylglycerol in the cytosol. myristoyl-UDP-glucosyltransferase (monoglucosyl), no gene assigned.
- Monoglucosyl-1,2 dimyristoylglycerol + UDP-glucose <-> Diglucosyl-1,2 dimyristoylglycerol + UDP in the cytosol. myristoyl-UDP-glucosyltransferase (diglucosyl), no gene assigned.
- H2O [extracellular] + ATP [cytosol] + 2 K+ [extracellular] + 3 Na+ [extracellular] <-> 2 K+ [cytosol] + 3 Na+ [cytosol] + ADP [cytosol] + Phosphate [cytosol] + H+ [cytosol]. Sodium Pump (EC 3.6.3.9, 7.2.2.l), no gene assigned.
- 0.005 Mn2+ + 0.005 Mg + 0.005 BIOT + 0.005 PAN + 0.005 Pyridoxol + 0.005 Folate + 0.005 Nicotinamide + 0.005 ABEE + 0.005 Riboflavin + 0.005 Thiamin + 0.005 Co2+ + 0.005 Na+ + 0.005 Ca2+ + 0.005 Fe2+ + 0.005 K+ + 0.005 Cl- + 0.005 Acetyl-CoA + 0.0005 CoA + 0.0005 FAD + 0.005 NAD + 0.005 NADH + 0.005 NADP + 0.005 NADPH + 0.005 ATP + 0.005 ADP + 0.5 Phosphate + 0.005 PPi + 0.005 GTP + 0.005 GDP -> Cofactor Pool in the cytosol. Cofactor Pool, no gene assigned.
- UTP + Deoxyadenosine <-> UDP + H+ + dAMP in the cytosol. rxn47121_c, no gene assigned.
- L-Malate + Q <-> Oxaloacetate + QH2 in the cytosol. malate dehydrogenase (acceptor), no gene assigned.
- 8 NADH + PPi + AMP + 9 Acetyl-CoA + 9 H+ + 8 FADH2 -> 8 H2O + ATP + 8 NAD + 9 CoA + 8 FAD + ocdca in the cytosol. Fatty acid oxidation (octadecanoate), no gene assigned.
- 40 H2O + 40 ATP + N2 + 12 Reduced-ferredoxins <-> 40 ADP + 40 Phosphate + 2 NH3 + 26 H+ + 3 H2 + 12 Oxidized-ferredoxins in the cytosol. rxn41598_c (EC 1.18.6.2), no gene assigned.
- dATP + 0.5 dCTP + TTP + 0.5 dGTP + 4 ATP + H2O -> DNA replication + 4 ADP + 4 Phosphate + PPi in the cytosol. DNA replication, no gene assigned.
- 3 H2O + 3 NADPH + Selenide <-> 3 NADP + 10 H+ + Selenite in the cytosol. Hydrogen selenide:NADP+ oxidoreductase (EC 1.8.1.2), no gene assigned.
- Carboxybiotin-carboxyl-carrier protein + Acetyl-CoA <-> Holo-[carboxylase] + Malonyl-CoA in the cytosol. Acetyl-Coa Carboxylase (Biotin-Dependent) (EC 6.4.1.2), encoded by scf:Spaf_0162 or scp:HMPREF0833_11954.
- Acetyl-CoA + H+ + Malonyl-CoA <-> CoA + CO2 + Acetoacetyl-CoA in the cytosol. Acetyl-Coa:Malonyl-Coa C-Acetyltransferase (Decarboxylating) (EC 2.3.1.194), no gene assigned.
- ATP + H2CO3 + Holo-[carboxylase] <-> ADP + Phosphate + H+ + Carboxybiotin-carboxyl-carrier protein in the cytosol. biotin carboxylase (EC 6.3.4.14), encoded by scf:Spaf_0161.
- 2 Phosphatidylglycerol dioctadecanoyl <-> cardiolipin tetraoctadecanoyl + Glycerol in the cytosol. cardiolipin synthase (periplasmic, n-C18:0), no gene assigned.
- cardiolipin tetraoctadecanoyl + H2O <-> 1,2-dioctadecanoyl-sn-glycerol 3-phosphate + Phosphatidylglycerol dioctadecanoyl in the cytosol. cardiolipin hydrolase (periplasm, n-C18:0), no gene assigned.